# Cytoskeleton organisation > microfilament network > actin filament protein

Organism: Prasinoderma coloniale
Source: MapMan bin assignment (PLAZA 5.0)

Genes assigned to this bin (2):
- PRCOL_00000606
- PRCOL_00000747

Identifier: 20.2.1
Parent bin: Cytoskeleton organisation > microfilament network
